A KEGG organism pathway
Organism: Alteromonas sp. Mac2 (Prokaryotes > Bacteria > other Gammaproteobacteria > Alteromonas)
Genes are placed on KEGG's reference pathway by orthology. The organism may not use every step.

Reactions
* Homogentisate => 4-Maleylacetoacetate. Homogentisate + Oxygen <=> 4-Maleylacetoacetate (R02519, EC 1.13.11.5). Catalysed by homogentisate 1,2-dioxygenase: AV940_07640.
* 4-Maleylacetoacetate <=> 4-Fumarylacetoacetate (R03181, EC 5.2.1.2). Catalysed by maleylacetoacetate isomerase: AV940_09470.
* 4-Fumarylacetoacetate => Fumarate + Acetoacetate. Acetoacetate + Fumarate <=> 4-Fumarylacetoacetate + H2O (R01364, EC 3.7.1.2). Catalysed by fumarylacetoacetate (FAA) hydrolase: AV940_09475.
* Acrylamide => Acrylic acid. Acrylic acid + Ammonia <=> Acrylamide + H2O (R05551, EC 3.5.1.4). Catalysed by amidase: AV940_18880, AV940_07475.
* 2-Phenylacetamide => Phenylacetic acid. 2-Phenylacetamide + H2O <=> Phenylacetic acid + Ammonia (R02540, EC 3.5.1.4). Catalysed by amidase: AV940_18880, AV940_07475.

Name of this pathway: Styrene degradation - Alteromonas sp. Mac2
KEGG pathway alz00643
Class: Metabolism > Xenobiotics biodegradation and metabolism
